L-histidine degradation into L-glutamate in Halobacillus mangrovi

Class: Amino-acid degradation. Proteins placed by automatic annotation (unreviewed entries).

Sub-pathway: N-formimidoyl-L-glutamate from L-histidine
Step 1 of 3: histidine ammonia-lyase (EC 4.3.1.3). Genes: hutH (HM131_04410, A0A1W5ZS53)
  L-histidine = trans-urocanate + NH4(+) [RHEA:21232]
Step 2 of 3: urocanate hydratase (EC 4.2.1.49). Genes: hutU (HM131_04415, A0A1W5ZS79)
  4-imidazolone-5-propanoate = trans-urocanate + H2O [RHEA:13101]
Step 3 of 3: imidazolonepropionase (EC 3.5.2.7). Genes: hutI (HM131_04420, A0A1W5ZS38)
  4-imidazolone-5-propanoate + H2O = N-formimidoyl-L-glutamate [RHEA:23660]
